IGKV2-40: predicted functional interactions
Reactome functional interaction network. Organism: Homo sapiens.

IGKV2-40 has a predicted functional interaction (classifier score) with IGKV2D-40 (0.95).